L-tryptophan degradation via kynurenine pathway in Delftia acidovorans SPH-1

Class: Amino-acid degradation. Proteins placed by automatic annotation (unreviewed entries).

Sub-pathway: L-kynurenine from L-tryptophan
Step 1 of 2: tryptophan 2,3-dioxygenase (EC 1.13.11.11). Genes: kynA (Daci_2161, A9BVD7), kynA (Daci_2170, A9BYR5)
  L-tryptophan + O2 = N-formyl-L-kynurenine [RHEA:24536]
